Glycerol degradation I

Organism: Corchorus olitorius
Source: Plant Reactome R-COL-1119321; GO: glycerol catabolic process (GO:0019563)

Inferred computationally, by protein orthology, from the curated rice pathway; names of forms and residue numbers follow that pathway's proteins.

Part of: Carbohydrate metabolism

Steps in order:

Step 1. Glycerol kinase
Reaction: ATP + Glycerol => ADP + G3P
Location: cytosol
Catalysed by: A0A1R3K2W9, glycerol kinase activity (EC 2.7.1.30)
Where:
  G3P = sn-glycerol 3-phosphate(2-)
Followed by: step 2

Step 2. Glycerol-3-phosphate dehydrogenase
Reaction: G3P + ubiquinone => DHAP + ubiquinol
Location: cytosol
Catalysed by: A0A1R3JE13, glycerol-3-phosphate dehydrogenase (quinone) activity (EC 1.1.5.3)
Where:
  ubiquinone = ubiquinones
  DHAP = glycerone phosphate(2-)

Genes (2): A0A1R3JE13, A0A1R3K2W9